Organism: Davidia involucrata
Source: MapMan bin assignment (PLAZA 5.0)

Genes assigned to this bin (1):
- Dinv41943

MapMan bin: Cell cycle organisation > DNA replication > initiation > CDC45-recruitment factor (MCM10)
Identifier: 13.2.2.3
Parent bin: Cell cycle organisation > DNA replication > initiation
